Cricetulus griseus_GCF_000223135.1.seed (wupeng1998/PEAR): Propanoate metabolism
Organism: Cricetulus griseus
3 reactions and 12 genes.
The model file names no subsystems; reactions are grouped by the subsystem or pathway that their identifiers have in BiGG, VMH, KEGG or MetaCyc, so a group may be only a fragment of its pathway.

1. Propionyladenylate:CoA propionyltransferase (rxn00675_c0), EC 6.2.1.1, 6.2.1.17
   CoA + Propionyladenylate => AMP + H+ + Propionyl-CoA  (cytosol)
   Genes: XP_016819457.2 or XP_035310909.1 or XP_007653431.1 or XP_007640020.1 or XP_007605891.1 or XP_027291482.1 or XP_016830467.1 or XP_027290722.2 or XP_035315725.1 or XP_035310910.1 or XP_035292501.1

2. Propane-1,3-diol:NAD+ 1-oxidoreductase (rxn01710_c0), EC 1.1.1.1, 1.1.1.202
   NADH + H+ + Propanal <=> NAD + Optal  (cytosol)
   Genes: XP_035317635.1

3. propanoyl-CoA:formate C-propanoyltransferase (rxn04794_c0), EC 2.3.1.-, 2.3.1.54
   CoA + 2-Oxobutyrate => Formate + Propionyl-CoA  (cytosol)

Genes: XP_016819457.2, XP_035310909.1, XP_007653431.1, XP_007640020.1, XP_007605891.1, XP_027291482.1, XP_016830467.1, XP_027290722.2, XP_035315725.1, XP_035310910.1, XP_035292501.1, XP_035317635.1